# Cyanoamino acid metabolism - Dickeya lacustris
KEGG pathway dlc00460
Organism: Dickeya lacustris (Prokaryotes > Bacteria > Enterobacteria > Dickeya)
Projected from a reference pathway through KEGG orthologs, so not all of it need apply to this organism.
Class: Metabolism > Metabolism of other amino acids

Reactions
- alpha-Aminopropiononitrile => Alanine. alpha-Aminopropiononitrile + 2 H2O <=> Alanine + Ammonia (R03542, EC 3.5.5.1). Catalysed by nitrilase: O1Q98_05105.
- gamma-Amino-gamma-cyanobutanoate => Glutamate. gamma-Amino-gamma-cyanobutanoate + 2 H2O <=> Glutamate + Ammonia (R01887, EC 3.5.5.1). Catalysed by nitrilase: O1Q98_05105.
- L-Asparagine => L-Aspartate. L-Asparagine + H2O <=> L-Aspartate + Ammonia (R00485, EC 3.5.1.1). Catalysed by L-asparaginase: ansA (O1Q98_02180), O1Q98_16950; L-asparaginase / beta-aspartyl-peptidase: O1Q98_10750.
- 3-Cyano-L-alanine => gamma-Glutamyl-beta-cyanoalanine. 3-Cyano-L-alanine + L-Glutamate <=> gamma-Glutamyl-beta-cyanoalanine + H2O (R03970, EC 2.3.2.2). Catalysed by gamma-glutamyltranspeptidase / glutathione hydrolase: ggt (O1Q98_04960).
- 3-Aminopropiononitrile => gamma-Glutamyl-beta-aminopropiononitrile. 3-Aminopropiononitrile + L-Glutamate <=> gamma-Glutamyl-beta-aminopropiononitrile + H2O (R03971, EC 2.3.2.2). Catalysed by gamma-glutamyltranspeptidase / glutathione hydrolase: ggt.
- Dhurrin => (S)-4-Hydroxymandelonitrile. Dhurrin + H2O <=> (S)-4-Hydroxymandelonitrile + beta-D-Glucose (R10035, EC 3.2.1.21). Catalysed by beta-glucosidase: bglX (O1Q98_00140), O1Q98_19630.
- Glycine <=> L-Serine. 5,10-Methylenetetrahydrofolate + Glycine + H2O <=> Tetrahydrofolate + L-Serine (R00945, EC 2.1.2.1). Catalysed by glycine hydroxymethyltransferase: O1Q98_06575.
- Prunasin => Mandelonitrile. Prunasin + H2O <=> Mandelonitrile + D-Glucose (R02558, EC 3.2.1.21). Catalysed by beta-glucosidase: bglX, O1Q98_19630.
- Amygdalin => Prunasin. Prunasin + D-Glucose <=> Amygdalin + H2O (R02985, EC 3.2.1.21). Catalysed by beta-glucosidase: bglX, O1Q98_19630.
- Lotaustralin => (2R)-2-Hydroxy-2-methylbutanenitrile. Lotaustralin + H2O <=> (2R)-2-Hydroxy-2-methylbutanenitrile + beta-D-Glucose (R10039, EC 3.2.1.21). Catalysed by beta-glucosidase: bglX, O1Q98_19630.
- Linamarin => Acetone cyanohydrin. Linamarin + H2O <=> Acetone cyanohydrin + beta-D-Glucose (R10040, EC 3.2.1.21). Catalysed by beta-glucosidase: bglX, O1Q98_19630.

Compounds on the reference map, across all species
Ammonia; Glycine; L-Aspartate; L-Serine; L-Phenylalanine; L-Tyrosine; L-Cysteine; L-Asparagine; L-Valine; Glutamate; L-Isoleucine; Formamide; Mandelonitrile; Prunasin; Hydrogen cyanide; Alanine; Linamarin; 3-Cyano-L-alanine; Acetone cyanohydrin; N-Hydroxy-L-tyrosine; (E)-2-Methylpropanal oxime; (S)-4-Hydroxymandelonitrile; (E)-4-Hydroxyphenylacetaldoxime; Dhurrin; 3-Aminopropiononitrile; gamma-Glutamyl-beta-cyanoalanine; alpha-Aminopropiononitrile; gamma-Amino-gamma-cyanobutanoate; gamma-Glutamyl-beta-aminopropiononitrile; Amygdalin; Lotaustralin; N,N-Dihydroxy-L-tyrosine; Phenylacetonitrile; (Z)-Phenylacetaldehyde oxime; (2R)-2-Hydroxy-2-methylbutanenitrile; (E)-2-Methylbutanal oxime; N-Hydroxy-L-phenylalanine; (E)-Phenylacetaldoxime; N,N-Dihydroxy-L-phenylalanine; N-Hydroxy-L-isoleucine; N,N-Dihydroxy-L-isoleucine; (Z)-2-Methylbutanal oxime; N-Hydroxy-L-valine; N,N-Dihydroxy-L-valine; (Z)-2-Methylpropanal oxime

Related pathways
- Alanine, aspartate and glutamate metabolism; Glycine, serine and threonine metabolism; Cysteine and methionine metabolism; Valine, leucine and isoleucine biosynthesis; Tyrosine metabolism; Phenylalanine metabolism; beta-Alanine metabolism; Selenocompound metabolism; D-Amino acid metabolism; Glutathione metabolism; Nitrogen metabolism
